Organism: Rattus norvegicus (translated from human by orthology)
Evidence: text mining, prediction, high-throughput screens or automatic expansion of pathway diagrams; not curated as such by hand

Text-mined or predicted regulation:
- A6JJR8 acts on [this gene product] [NetworKIN; PMID 17570479]
- Klf6 (Krueppel-like factor 6) induces transcription of [this gene product] [ExTRI; PMID 15735666]
- Sp1 (Transcription factor Sp1) induces transcription of [this gene product] [ExTRI; PMID 15735666]
- Tbpl1 induces transcription of [this gene product] [ExTRI; PMID 17109819]
- Tp53 (Cellular tumor antigen p53) induces transcription of [this gene product] [ExTRI, PAZAR, DoRothEA confidence D; PMID 24336073]
- Transcription factors without a cited paper, each regulates transcription of [this gene product]: A0A0A0MY02, Foxk2, Mxi1, Sox9 [JASPAR, ReMap, DoRothEA confidence C]; A0A0G2K7Q3, A0A8I5ZRK7, A6JX14, A6K2T4, Arid2, Cebpd, E2f5, Foxm1, Foxp2, Hbp1, Hmbox1, Nr1h2, Smad5, Sp4, Tbp, Usf2, Zfp318, Zfp644, Zfx [ReMap, DoRothEA confidence D]; A0A8I5ZMQ8, Egr1, Ets1, Foxp1, Gata2, Gata3, Hnf4a, Mitf, Prdm14, Spi1, Tfap2c, Zfp263 [PAZAR, DoRothEA confidence D]; A6JIQ4 [ARACNe-GTEx, ReMap, DoRothEA confidence C]; Foxa1 [JASPAR, PAZAR, DoRothEA confidence C]; Foxj2 [HOCOMOCO, ReMap, DoRothEA confidence C]; Jund [ENCODE-proximal]
- Phosphorylation at Ser121 by Plk1 [REACH, Sparser; PMID 19489726, 23051732]; Cdk1 [REACH; PMID 19489726]
- Phosphorylation at Ser139 by A6JJR8 [KEA; PMID 17570479]
- Phosphorylation at Ser642 by Chek1 [REACH, RLIMS-P, Sparser; PMID 19230643, 26930412, 28396830, 32518522]

Target: Wee1
Identifier: Q63802
Protein name: Wee1-like protein kinase